L-serine biosynthesis in Candidatus Synechococcus spongiarum

Class: Amino-acid biosynthesis. Proteins placed by automatic annotation (unreviewed entries).

Sub-pathway: L-serine from 3-phospho-D-glycerate
Step 1 of 3: phosphoglycerate dehydrogenase (EC 1.1.1.95); 2-oxoglutarate reductase (EC 1.1.1.399). Genes: FLM9_823 (A0A161KFL3)
  (2R)-3-phosphoglycerate + NAD(+) = 3-phosphooxypyruvate + NADH + H(+) [RHEA:12641]
  (R)-2-hydroxyglutarate + NAD(+) = 2-oxoglutarate + NADH + H(+) [RHEA:49612]
